CTP biosynthesis via de novo pathway in Flavobacterium cupreum

Class: Pyrimidine metabolism. Proteins placed by automatic annotation (unreviewed entries).

Sub-pathway: UDP from UMP (UMPK route)
Step 1 of 1: UMP kinase (EC 2.7.4.22). Genes: pyrH (D0817_22320, A0A434A1N6)
  UMP + ATP = UDP + ADP [RHEA:24400]

Sub-pathway: CTP from UDP
Step 2 of 2: CTP synthase (glutamine hydrolyzing) (EC 6.3.4.2). Genes: pyrG (D0817_03740, A0A434ABP8)
  UTP + L-glutamine + ATP + H2O = CTP + L-glutamate + ADP + phosphate + 2 H(+) [RHEA:26426]
  L-glutamine + H2O = L-glutamate + NH4(+) [RHEA:15889]
  UTP + NH4(+) + ATP = CTP + ADP + phosphate + 2 H(+) [RHEA:16597]
